Organism: Arabidopsis thaliana
Source: MapMan bin assignment (Mercator4 X4, Ensembl Plants 39)

Genes assigned to this bin (1):
- SAP18 (SIN3 associated polypeptide P18)

MapMan bin: Chromatin organisation > histone modifications > histone deacetylation > histone deacetylase machineries > SAP18 associated component
Identifier: 12.3.2.4.2
Parent bin: Chromatin organisation > histone modifications > histone deacetylation > histone deacetylase machineries
